Organism: Arthrobacter crystallopoietes BAB-32. Proteins placed by automatic annotation (unreviewed entries).

Sub-pathway: L-homoserine from L-aspartate
Step 1 of 3: aspartate kinase (EC 2.7.2.4). Genes: D477_002893 (N1V6G7)
  L-aspartate + ATP = 4-phospho-L-aspartate + ADP [RHEA:23776]
Step 2 of 3: aspartate-semialdehyde dehydrogenase (EC 1.2.1.11). Genes: asd (D477_013691, N1V0V6)
  L-aspartate 4-semialdehyde + phosphate + NADP(+) = 4-phospho-L-aspartate + NADPH + H(+) [RHEA:24284]
Step 3 of 3: homoserine dehydrogenase (EC 1.1.1.3). Genes: D477_015726 (N1V4Z9)
  L-homoserine + NAD(+) = L-aspartate 4-semialdehyde + NADH + H(+) [RHEA:15757]
  L-homoserine + NADP(+) = L-aspartate 4-semialdehyde + NADPH + H(+) [RHEA:15761]

Sub-pathway: O-acetyl-L-homoserine from L-homoserine
Step 1 of 1: homoserine O-acetyltransferase (EC 2.3.1.31). Genes: metXA (D477_012635, N1V6L1)
  L-homoserine + acetyl-CoA = O-acetyl-L-homoserine + CoA [RHEA:13701]

Pathway: L-methionine biosynthesis via de novo pathway (amino-acid biosynthesis) in Arthrobacter crystallopoietes BAB-32.
